EMBL GEMs Bacillus daliensis CGMCC 1 10369: Transport, Outer Membrane
Organism: Bacillus daliensis CGMCC 1 10369
13 reactions and 2 genes.
The model file names no subsystems; reactions are grouped by the subsystem or pathway that their identifiers have in BiGG, VMH, KEGG or MetaCyc, so a group may be only a fragment of its pathway.

- 2-Dehydro-D-gluconate [extracellular space] <=> 2-Dehydro-D-gluconate [periplasm]. Ketogluconate transport via diffusion  extracellular to periplasm, no gene assigned.
- 3-Methylbutanoic acid [extracellular space] <=> 3-Methylbutanoic acid [periplasm]. 3-methylbutanoic acid transport via diffusion (extracellular to periplasm), encoded by WP_090841127.1.
- 4-Hydroxybenzaldehyde [extracellular space] <=> 4-Hydroxybenzaldehyde [periplasm]. 4-hydroxybenzaldehyde transport via diffusion (extracellular to periplasm), encoded by WP_090841127.1.
- Benzaldehyde [periplasm] <=> Benzaldehyde [extracellular space]. Benzaldehyde transport via diffusion (Extra-organism to periplasm), encoded by WP_090841127.1.
- Catechol [extracellular space] <=> Catechol [periplasm]. Catechol transport via diffusion  extracellular to periplasm, no gene assigned.
- Fe-enterobactin [extracellular space] + H+ [periplasm] => H+ [cytosol] + Fe-enterobactin [periplasm]. Fe-enterobactin transport via ton system (extracellular), no gene assigned.
- Guanine [extracellular space] <=> Guanine [periplasm]. Guanine transport via diffusion (extracellular to periplasm), encoded by WP_090841127.1.
- Hexadecanoate (n-C16:0) [extracellular space] => Hexadecanoate (n-C16:0) [periplasm]. Hexadecanoate transport via facilitated irreversible diffusion (extracellular to periplasm), no gene assigned.
- 4-Hydroxyphenylacetate [extracellular space] <=> 4-Hydroxyphenylacetate [periplasm]. 4-hydroxyphenylacetate transport via diffusion (extracellular to periplasm), encoded by WP_090842603.1.
- L-Cysteate [extracellular space] <=> L-Cysteate [periplasm]. L-cysteate transport via ABC system  (extracellular to periplasm), encoded by WP_090841127.1.
- Oxalate [extracellular space] <=> Oxalate [periplasm]. Oxalate:Formate antiporter (extracellular to periplasm), encoded by WP_090841127.1.
- Protoheme [periplasm] => Protoheme [extracellular space]. Protoheme transport irreversible out via diffusion (periplasm to extracellular), no gene assigned.
- Toluene [extracellular space] <=> Toluene [periplasm]. Toluene  outer membrane porin transport, encoded by WP_090841127.1.